Glycolate biosynthesis in Musicola paradisiaca Ech703

Class: Organic acid metabolism. Proteins placed by automatic annotation (unreviewed entries).

Sub-pathway: glycolate from 2-phosphoglycolate
Step 1 of 1: phosphoglycolate phosphatase (EC 3.1.3.18). Genes: gph (Dd703_0343, C6C813)
  2-phosphoglycolate + H2O = glycolate + phosphate [RHEA:14369]
